Protoheme biosynthesis in Veillonella tobetsuensis

Class: Porphyrin-containing compound metabolism. Proteins placed by automatic annotation (unreviewed entries).

Member: coproporphyrinogen III oxidase (coproporphyrin-forming) (EC 1.3.3.15). Genes: PAGU1579_12230 (A0A480B7V8)
  coproporphyrinogen III + 3 O2 = coproporphyrin III + 3 H2O2 [RHEA:43436]
